Organism: Penicillium nalgiovense. Proteins placed by automatic annotation (unreviewed entries).

Sub-pathway: LL-2,6-diaminopimelate from (S)-tetrahydrodipicolinate (succinylase route)
Step 3 of 3: succinyl-diaminopimelate desuccinylase (EC 3.5.1.18). Genes: PENNAL_c0005G11389 (A0A1V6Z1A6)
  N-succinyl-(2S,6S)-2,6-diaminopimelate + H2O = (2S,6S)-2,6-diaminopimelate + succinate [RHEA:22608]

Pathway: L-lysine biosynthesis via DAP pathway (amino-acid biosynthesis) in Penicillium nalgiovense.
